Pathway: Ascorbate and aldarate metabolism - Oryza brachyantha (malo sina)
KEGG pathway obr00053
Organism: Oryza brachyantha (malo sina) (Eukaryotes > Plants > Monocots > Grass family)
Projected from a reference pathway through KEGG orthologs, so not all of it need apply to this organism.
Class: Metabolism > Carbohydrate metabolism

[Ascorbate biosynthesis, plants, fructose-6P => ascorbate (module M00114, complete in this genome)]
Step 1: D-Fructose 6-phosphate => D-Mannose 6-phosphate. D-Mannose 6-phosphate <=> D-Fructose 6-phosphate (R00772, EC 5.3.1.8). Catalysed by mannose-6-phosphate isomerase: 102699629, 102715068.
Step 2: D-Mannose 6-phosphate <=> D-Mannose 1-phosphate (R01818, EC 5.4.2.8). Catalysed by phosphomannomutase: 102699776.
Step 3: D-Mannose 1-phosphate => GDP-mannose. GTP + D-Mannose 1-phosphate <=> Diphosphate + GDP-mannose (R00885, EC 2.7.7.13). Catalysed by mannose-1-phosphate guanylyltransferase: 102700788, 102706733, 102708196.
Step 4: GDP-mannose <=> GDP-L-galactose (R00889, EC 5.1.3.18). Catalysed by GDP-D-mannose 3', 5'-epimerase: 102714961, 102718679.
Step 5: GDP-L-galactose => beta-L-Galactose 1-phosphate. GDP-L-galactose + D-Mannose 1-phosphate <=> beta-L-Galactose 1-phosphate + GDP-mannose (R07678, EC 2.7.7.69). Catalysed by GDP-L-galactose phosphorylase: 102720297, 102721498, 102720660.
Step 6: beta-L-Galactose 1-phosphate => L-Galactose. beta-L-Galactose 1-phosphate + H2O <=> L-Galactose + Orthophosphate (R07674, EC 3.1.3.93). Catalysed by inositol-phosphate phosphatase / L-galactose 1-phosphate phosphatase: 102705514; inositol-phosphate phosphatase / L-galactose 1-phosphate phosphatase / histidinol-phosphatase: 102719163.
Step 7: L-Galactose => L-Galactono-1,4-lactone. L-Galactose + NAD+ <=> L-Galactono-1,4-lactone + NADH + H+ (R07675, EC 1.1.1.316). Catalysed by L-galactose dehydrogenase: 102719064.
Step 8: L-Galactono-1,4-lactone => Ascorbate. L-Galactono-1,4-lactone + 2 Ferricytochrome c <=> Ascorbate + 2 Ferrocytochrome c + 2 H+ (R00640, EC 1.3.2.3). Catalysed by L-galactono-1,4-lactone dehydrogenase: 102701949, 102720290.

[UDP-GlcA biosynthesis, myo-inositol => GlcA => UDP-GlcA (module M00994, complete in this genome)]
Step 1: myo-Inositol => D-Glucuronate. myo-Inositol + Oxygen <=> D-Glucuronate + H2O (R01184, EC 1.13.99.1). Catalysed by inositol oxygenase: 102721453.
Step 2: D-Glucuronate <=> D-Glucuronate 1-phosphate. ATP + D-Glucuronate <=> ADP + D-Glucuronate 1-phosphate (R01476, EC 2.7.1.43). Catalysed by glucuronokinase: 102700277.
Step 3: D-Glucuronate 1-phosphate => UDP-glucuronate. UTP + D-Glucuronate 1-phosphate <=> Diphosphate + UDP-glucuronate (R01381, EC 2.7.7.64). Catalysed by UDP-sugar pyrophosphorylase: 102704348.

[UDP-GlcA/GalA biosynthesis, UDP-Glc => UDP-GlcA => UDP-GalA (module M00999, complete in this genome)]
Step 1: UDP-glucose => UDP-glucuronate. UDP-glucose + H2O + 2 NAD+ <=> UDP-glucuronate + 2 NADH + 2 H+ (R00286, EC 1.1.1.22). Catalysed by UDPglucose 6-dehydrogenase: 102708867, 102723033, 102703473, 102707448, 102707729.
Step 2: UDP-glucuronate <=> UDP-D-galacturonate (R01385, EC 5.1.3.6). Catalysed by UDP-glucuronate 4-epimerase: 102720866, 102705099, 102720403, 107303961, 102701001, 102721106.

[Further reactions]
D-Glucuronate <=> L-Gulonate. L-Gulonate + NADP+ <=> D-Glucuronate + NADPH + H+ (R01481, EC 1.1.1.2). Catalysed by alcohol dehydrogenase (NADP+): 102708756, 102722494, 102709039, 102709607, 102710982.
L-Gulono-1,4-lactone => L-xylo-Hexulonolactone. L-Gulono-1,4-lactone + Oxygen <=> L-xylo-Hexulonolactone + Hydrogen peroxide (R03184, EC 1.1.3.8). Catalysed by L-gulonolactone oxidase: 102704284, 102714071, 102717331, 102715368, 102718199.
D-Glucuronolactone <=> D-Glucarate. D-Glucuronolactone + NAD+ + 2 H2O <=> D-Glucarate + NADH + H+ (R02957, EC 1.2.1.3). Catalysed by aldehyde dehydrogenase (NAD+): 102709054, 102711774, 102712051, 102706376, 102704156, 102712119, 102718507; aldehyde dehydrogenase family 7 member A1: 102721194.
2,5-Dioxopentanoate <=> 2-Oxoglutarate. 2,5-Dioxopentanoate + NADP+ + H2O <=> 2-Oxoglutarate + NADPH + H+ (R00264, EC 1.2.1.3). Catalysed by aldehyde dehydrogenase (NAD+): 102709054, 102711774, 102712051, 102706376, 102704156, 102712119, 102718507.
Ascorbate => Dehydroascorbate. Oxygen + 2 Ascorbate <=> 2 Dehydroascorbate + 2 H2O (R00068, EC 1.10.3.3). Catalysed by L-ascorbate oxidase: 102718659, 102702982, 102718934, 102704421.
Dehydroascorbate <=> Ascorbate. Dehydroascorbate + 2 Glutathione <=> Glutathione disulfide + Ascorbate (R01108, EC 1.8.5.1). Catalysed by glutathione dehydrogenase/transferase: 102709006, 102719584.
Monodehydroascorbate => Ascorbate. NAD+ + 2 Ascorbate <=> NADH + 2 Monodehydroascorbate + H+ (R00095, EC 1.6.5.4). Catalysed by monodehydroascorbate reductase (NADH): 102704954, 102710804, 102719416, 102716626.
Ascorbate => Dehydroascorbate. Ascorbate + 2 Ferricytochrome c <=> Dehydroascorbate + 2 Ferrocytochrome c + 2 H+ (R07679, EC 1.3.2.3). Catalysed by L-galactono-1,4-lactone dehydrogenase: 102701949, 102720290.
Ascorbate => Monodehydroascorbate. 2 Ascorbate + Hydrogen peroxide <=> 2 Monodehydroascorbate + 2 H2O (R09540, EC 1.11.1.11). Catalysed by L-ascorbate peroxidase: 102713598, 102702265, 102703203, 102702954, 102714726, 102713566, 102719916.
GDP-mannose <=> GDP-L-gulose (R07672, EC 5.1.3.18). Catalysed by GDP-D-mannose 3', 5'-epimerase: 102714961, 102718679.
GDP-L-gulose <=> GDP-L-galactose (R07673, EC 5.1.3.-). Catalysed by GDP-D-mannose 3', 5'-epimerase: 102714961, 102718679.

[Compounds on the reference map, across all species]
Pyruvate; 2-Oxoglutarate; UDP-glucose; Ascorbate; GDP-mannose; myo-Inositol; UDP-glucuronate; D-Glucuronate; D-Arabinose; D-Xylulose 5-phosphate; L-Arabinose; D-Galacturonate; 2,5-Dioxopentanoate; L-Arabinonate; D-Tagaturonate; UDP-D-galacturonate; 3-Dehydro-L-gulonate; D-Arabinono-1,4-lactone; 5-Dehydro-4-deoxy-D-glucarate; 2-Dehydro-3-deoxy-L-arabinonate; L-Gulonate; D-Glucarate; D-Arabinonate; D-Galactarate; L-Gulono-1,4-lactone; Monodehydroascorbate; L-Ribulose 5-phosphate; L-Arabinono-1,4-lactone; L-Galactono-1,4-lactone; 2-Hydroxy-3-oxopropanoate; Threonate; L-Galactose; GDP-L-galactose; D-Glucuronolactone; beta-D-Glucuronoside; 3-Dehydro-L-threonate; L-xylo-Hexulonolactone; L-Xylulose 5-phosphate; 2-Dehydro-3-deoxy-D-xylonate; 2-Dehydro-3-deoxy-D-glucarate; 1-Phospho-alpha-D-galacturonate; (4R,5S)-4,5,6-Trihydroxy-2,3-dioxohexanoate; D-Glucuronate 1-phosphate; L-Xylonate; L-Lyxonate; Dehydroascorbate; Dehydro-D-arabinono-1,4-lactone; 3-Dehydro-L-gulonate 6-phosphate; L-Gulose; L-Gulose 1-phosphate; GDP-L-gulose; beta-L-Galactose 1-phosphate; L-Galactonate; L-Ascorbate 6-phosphate; D-Galactaro-1,5-lactone; D-Galactaro-1,4-lactone; L-Galactono-1,5-lactone

[Modules complete in this genome]
Ascorbate biosynthesis, plants, fructose-6P => ascorbate (M00114)
UDP-GlcA/GalA biosynthesis, UDP-Glc => UDP-GlcA => UDP-GalA (M00999)
UDP-GlcA biosynthesis, myo-inositol => GlcA => UDP-GlcA (M00994)

[Related pathways]
Citrate cycle (TCA cycle); Pentose and glucuronate interconversions; Fructose and mannose metabolism; Amino sugar and nucleotide sugar metabolism; Glyoxylate and dicarboxylate metabolism
